EMBL GEMs Siccibacter turicensis LMG 23730: Anaplerotic Reactions
Organism: Siccibacter turicensis LMG 23730
7 reactions and 8 genes.
The model file names no subsystems; reactions are grouped by the subsystem or pathway that their identifiers have in BiGG, VMH, KEGG or MetaCyc, so a group may be only a fragment of its pathway.

- Isocitrate -> Glyoxylate + Succinate in the cytosol. Isocitrate lyase (EC 4.1.3.1), encoded by WP_024550320.1.
- Acetyl-CoA + Glyoxylate + H2O -> CoA + H+ + L-Malate in the cytosol. Malate synthase (EC 2.3.3.9), encoded by WP_024550321.1.
- L-Malate + NADP+ -> CO2 + NADPH + Pyruvate in the cytosol. Malic enzyme (NADP) (EC 1.1.1.40), encoded by WP_024549205.1.
- H2O + Diphosphate -> H+ + 2 Phosphate in the cytosol. Inorganic diphosphatase (EC 3.6.1.1), encoded by WP_024547979.1 or WP_024548622.1 or ppa.
- H2O + Inorganic triphosphate -> H+ + Phosphate + Diphosphate in the cytosol. Inorganic triphosphatase (EC 3.6.1.25), encoded by WP_024547979.1 or WP_024548622.1.
- CO2 + H2O + Phosphoenolpyruvate -> H+ + Oxaloacetate + Phosphate in the cytosol. Phosphoenolpyruvate carboxylase (EC 4.1.1.31), encoded by WP_024550632.1.
- ATP + Oxaloacetate -> ADP + CO2 + Phosphoenolpyruvate in the cytosol. Phosphoenolpyruvate carboxykinase (EC 4.1.1.49), encoded by WP_024549189.1.

Genes: WP_024550320.1, WP_024550321.1, WP_024549205.1, WP_024547979.1, WP_024548622.1, ppa, WP_024550632.1, WP_024549189.1